Cysteine and methionine metabolism in unclassified Lachnoclostridium (metagenomic species pangenome msp_0705)
Subsystem of Gut microbiome atlas model msp_0705, a genome-scale metabolic model of unclassified Lachnoclostridium (metagenomic species pangenome msp_0705). It holds 27 reactions.
The model file names no subsystems; reactions are grouped by the subsystem or pathway that their identifiers have in BiGG, VMH, KEGG or MetaCyc, so a group may be only a fragment of its pathway.

- Acetyl-CoA + L-Serine → CoA + O-Acetyl-L-serine in the cytosol. serine O-acetyltransferase (EC 2.3.1.30), no gene assigned.
- H2S + O-Acetyl-L-serine → Acetate + H+ + L-Cysteine in the cytosol. O3-Acetyl-L-serine acetate-lyase (adding hydrogen sulfide) (EC 2.5.1.47, 2.5.1.65, 4.2.99.8), no gene assigned.
- L-Cysteine + O-Acetyl-L-homoserine ⇌ Acetate + Cystathionine in the cytosol. O-Acetyl-L-homoserine succinate-lyase (adding cysteine) (EC 2.5.1.49, 4.2.99.9), no gene assigned.
- H2O + L-Cysteine → NH3 + Pyruvate + H2S in the cytosol. L-Cysteine L-homocysteine-lyase (deaminating) (EC 4.1.99.1, 4.4.1.1, 4.4.1.8), no gene assigned.
- H2O + L-Cystine ⇌ NH3 + Pyruvate + Thiocysteine in the cytosol. L-Cystine Lysteine-lyase (deaminating) (EC 4.4.1.1, 4.4.1.8), no gene assigned.
- 3-Sulfolactate ⇌ Pyruvate + Sulfite in the cytosol. 3-sulfolactate bisulfite-lyase (EC 4.4.1.24), no gene assigned.
- H2S + O-Acetyl-L-homoserine → Acetate + H+ + Homocysteine in the cytosol. O-Acetyl-L-homoserine acetate-lyase (adding methanethiol) (EC 2.5.1.49, 4.2.99.8, 4.2.99.10), no gene assigned.
- 5-Methyltetrahydrofolate + Homocysteine → L-Methionine + Tetrahydrofolate in the cytosol. 5-Methyltetrahydrofolate:L-homocysteine S-methyltransferase (EC 2.1.1.13, 2.1.1.14), no gene assigned.
- H2O + ATP + L-Methionine ⇌ Phosphate + PPi + S-Adenosyl-L-methionine in the cytosol. ATP:L-methione S-adenosyltransferase (EC 2.5.1.6), no gene assigned.
- S-Adenosyl-L-methionine + DNA cytosine → S-Adenosyl-homocysteine + H+ + DNA 5-methylcytosine in the cytosol. S-Adenosyl-L-methionine:DNA (cytosine-5-)-methyltransferase (EC 2.1.1.37), no gene assigned.
- H2O + S-Adenosyl-homocysteine ⇌ Adenine + S-Ribosylhomocysteine in the cytosol. S-Adenosyl-L-homocysteine homocysteinylribohydrolase (EC 3.2.2.9), no gene assigned.
- H2O + 5-Methylthioadenosine ⇌ Adenine + 5-Methylthio-D-ribose in the cytosol. Methylthioadenosine methylthioribohydrolase (EC 3.2.2.16, 3.2.2.9), no gene assigned.
- H2O + L-Methionine ⇌ NH3 + 2-Oxobutyrate + MTTL in the cytosol. L-Methionine methanethiol-lyase (deaminating) (EC 4.4.1.11), no gene assigned.
- 5-Methyltetrahydropteroyltri-L-glutamate + Homocysteine → L-Methionine + Tetrahydropteroyltri-L-glutamate in the cytosol. 5-Methyltetrahydropteroyltri-L-glutamate:L-homocysteine (EC 2.1.1.14), no gene assigned.
- H2S + O-Succinyl-L-homoserine → Succinate + H+ + Homocysteine in the cytosol. O-Succinyl-L-homoserine succinate-lyase (adding cysteine) (EC 2.5.1.48, 4.2.99.9, 2.5.1.-), no gene assigned.
- O2 + L-Cysteine → H+ + 3-Sulfinoalanine in the cytosol. L-Cysteine:oxygen oxidoreductase (EC 1.13.11.20), no gene assigned.
- 2-Oxoglutarate + L-Cysteine ⇌ L-Glutamate + Mercaptopyruvate in the cytosol. L-Cysteine:2-oxoglutarate aminotransferase (EC 2.6.1.3, 2.6.1.1), no gene assigned.
- 2-Oxoglutarate + L-Cysteate ⇌ L-Glutamate + 3-Sulfopyruvate in the cytosol. L-Cysteate:2-oxoglutarate aminotransferase (EC 2.6.1.1), no gene assigned.
- L-Glutamate + 3-Sulfinopyruvate → 2-Oxoglutarate + 3-Sulfinoalanine in the cytosol. 3-Sulfino-L-alanine:2-oxoglutarate aminotransferase (EC 2.6.1.1), no gene assigned.
- NADH + H+ + 3-Sulfopyruvate → NAD + (2R)-3-Sulfolactate in the cytosol. (R)-2-hydroxyacid:NAD+ oxidoreductase (EC 1.1.1.272), no gene assigned.
- NADH + H+ + Mercaptopyruvate → NAD + 3-Mercaptolactate in the cytosol. 3-Mercaptolactate:NAD+ oxidoreductase (EC 1.1.1.27), no gene assigned.
- L-Serine ⇌ H2O + Dehydroalanine in the cytosol. L-Serine hydro-lyase (deaminating) (EC 4.3.1.17), no gene assigned.
- Acetyl-CoA + L-Homoserine → CoA + O-Acetyl-L-homoserine in the cytosol. Acetyl-CoA:L-homoserine O-acetyltransferase (EC 2.3.1.31), no gene assigned.
- H2S2O3 + O-Acetyl-L-homoserine + trdrd → Acetate + Sulfite + Homocysteine + trdox in the cytosol. O-Acetyl-L-homoserine acetate-lyase (adding methanethiol) (EC 2.5.1.49), no gene assigned.
- Succinyl-CoA + L-Homoserine → CoA + O-Succinyl-L-homoserine in the cytosol. Succinyl-CoA:L-homoserine O-succinyltransferase (EC 2.3.1.46), no gene assigned.
- H2O + O-Succinyl-L-homoserine → NH3 + Succinate + H+ + 2-Oxobutyrate in the cytosol. O-Succinyl-L-homoserine succinate-lyase (adding cysteine) (EC 2.5.1.48, 4.2.99.9), no gene assigned.
- H2O + L-Cysteate → NH3 + Pyruvate + Sulfite in the cytosol. L-cysteate bisulfite-lyase (deaminating) (EC 4.4.1.25), no gene assigned.